A KEGG organism pathway
Organism: Pontibacter sp. SGAir0037 (Prokaryotes > Bacteria > Bacteroidota > Pontibacter)
Derived from the reference map by orthology, which does not show that the pathway is active here.
Only part of this genome's gene assignments is listed here.

Reaction sequence 1:
1) L-Serine <=> O-Acetyl-L-serine. L-Serine + Acetyl-CoA <=> O-Acetyl-L-serine + CoA (R00586, EC 2.3.1.30). Catalysed by serine O-acetyltransferase: C1N53_21890.
2) O-Acetyl-L-serine + Hydrogen sulfide => L-Cysteine. O-Acetyl-L-serine + Hydrogen sulfide <=> L-Cysteine + Acetate (R00897, EC 2.5.1.47). Catalysed by cysteine synthase: cysK (C1N53_21895).

Further reactions:
  L-Homoserine <=> O-Succinyl-L-homoserine. Succinyl-CoA + L-Homoserine <=> CoA + O-Succinyl-L-homoserine (R01777, EC 2.3.1.46). Catalysed by homoserine O-acetyltransferase/O-succinyltransferase: metX (C1N53_02970).
  L-Homocysteine => L-Methionine. 5-Methyltetrahydropteroyltri-L-glutamate + L-Homocysteine <=> Tetrahydropteroyltri-L-glutamate + L-Methionine (R04405, EC 2.1.1.14). Catalysed by 5-methyltetrahydropteroyltriglutamate--homocysteine methyltransferase: C1N53_17310.
  L-Homoserine => O-Acetyl-L-homoserine. Acetyl-CoA + L-Homoserine <=> CoA + O-Acetyl-L-homoserine (R01776, EC 2.3.1.31). Catalysed by homoserine O-acetyltransferase/O-succinyltransferase: metX.
  2-Oxobutanoate <=> (S)-2-Aminobutanoate. (S)-2-Aminobutanoate + 2-Oxoglutarate <=> 2-Oxobutanoate + L-Glutamate (R10991, EC 2.6.1.42). Catalysed by branched-chain amino acid aminotransferase: C1N53_13995.
  3-Sulfino-L-alanine => 3-Sulfinylpyruvate. 3-Sulfino-L-alanine + 2-Oxoglutarate <=> 3-Sulfinylpyruvate + L-Glutamate (R02619, EC 2.6.1.1). Catalysed by aspartate aminotransferase: C1N53_04900, C1N53_18925.
  L-Cysteine <=> Mercaptopyruvate. L-Cysteine + 2-Oxoglutarate <=> Mercaptopyruvate + Glutamate (R00896, EC 2.6.1.1). Catalysed by aspartate aminotransferase: C1N53_04900, C1N53_18925.
  L-Cysteate <=> 3-Sulfopyruvate. L-Cysteate + 2-Oxoglutarate <=> 3-Sulfopyruvate + L-Glutamate (R02433, EC 2.6.1.1). Catalysed by aspartate aminotransferase: C1N53_04900, C1N53_18925.
  L-Serine => Dehydroalanine. L-Serine <=> Dehydroalanine + H2O (R00590, EC 4.3.1.17). Catalysed by L-serine dehydratase: sdaAB (C1N53_05990), sdaAA (C1N53_18875).
  3-Phosphonooxypyruvate <=> 3-Phospho-D-glycerate. 3-Phospho-D-glycerate + NAD+ <=> 3-Phosphonooxypyruvate + NADH + H+ (R01513, EC 1.1.1.95). Catalysed by D-3-phosphoglycerate dehydrogenase / 2-oxoglutarate reductase: C1N53_09960.
  O-Phospho-L-serine => L-Cysteine. O-Phospho-L-serine + Hydrogen sulfide <=> L-Cysteine + Orthophosphate (R07274, EC 2.5.1.47). Catalysed by cysteine synthase: cysK.
  O-Acetyl-L-serine => S-Sulfo-L-cysteine. O-Acetyl-L-serine + Thiosulfate <=> S-Sulfo-L-cysteine + Acetate (R03132, EC 2.5.1.144). Catalysed by S-sulfo-L-cysteine synthase (O-acetyl-L-serine-dependent): cysM (C1N53_06580).
  (2R)-3-Sulfolactate <=> 3-Sulfopyruvate. (2R)-3-Sulfolactate + NAD+ <=> 3-Sulfopyruvate + NADH + H+ (R07136, EC 1.1.1.37). Catalysed by malate dehydrogenase: mdh (C1N53_21035).

Name of this pathway: Cysteine and methionine metabolism - Pontibacter sp. SGAir0037
KEGG pathway pont00270
Class: Metabolism > Amino acid metabolism

Cysteine and methionine are sulfur-containing amino acids. Cysteine is synthesized from serine through different pathways in different organism groups. In bacteria and plants, cysteine is converted from serine (via acetylserine) by transfer of hydrogen sulfide. In animals, methionine-derived homocysteine is used as sulfur source and its condensation product with serine (cystathionine) is converted to cysteine. Cysteine is metabolized to pyruvate in multiple routes. Methionine is an essential amino acid, which animals cannot synthesize. In bacteria and plants, methionine is synthesized from aspartate. S-Adenosylmethionine (SAM), synthesized from methionine and ATP, is a methyl group donor in many important transfer reactions including DNA methylation for regulation of gene expression. SAM may also be used to regenerate methionine in the methionine salvage pathway.

Modules complete in this genome:
  Cysteine biosynthesis, serine => cysteine (M00021)
